Pathway: RNA polymerase - Pseudomonas azotoformans
KEGG pathway pazo03020
Organism: Pseudomonas azotoformans (Prokaryotes > Bacteria > other Gammaproteobacteria > Pseudomonas)
Projected from a reference pathway through KEGG orthologs, so not all of it need apply to this organism.
Class: Genetic Information Processing > Transcription

Genes
  AYR47_03785: DNA-directed RNA polymerase subunit beta' [K03046; EC 2.7.7.6]
  AYR47_03640: DNA-directed RNA polymerase subunit alpha [K03040; EC 2.7.7.6]
  AYR47_06130: DNA-directed RNA polymerase subunit omega [K03060; EC 2.7.7.6]
